Transport, Outer Membrane Porin in Hyphomonas atlantica 22II1 22F38
Subsystem of EMBL GEMs Hyphomonas atlantica 22II1 22F38, a genome-scale metabolic model of Hyphomonas atlantica 22II1 22F38. It holds 61 reactions and 3 genes.
The model file names no subsystems; reactions are grouped by the subsystem or pathway that their identifiers have in BiGG, VMH, KEGG or MetaCyc, so a group may be only a fragment of its pathway.

1. 5-Dehydro-D-gluconate transport via diffusion (extracellular to periplasm) (5DGLCNtex)
   5-Dehydro-D-gluconate [extracellular space] ⇌ 5-Dehydro-D-gluconate [periplasm]

2. Acetate transport via diffusion (extracellular to periplasm) (ACtex)
   Acetate [extracellular space] ⇌ Acetate [periplasm]
   Genes: WP_035551216.1

3. Arsenite transport via diffusion (extracellular to periplasm) (ASO3tex)
   Arsenite [extracellular space] ⇌ Arsenite [periplasm]

4. L-aspartate transport via diffusion (extracellular to periplasm) (ASPtex)
   L-Aspartate [extracellular space] ⇌ L-Aspartate [periplasm]

5. Butyrate transport via diffusion (extracellular to periplasm) (BUTtex)
   Butyrate (n-C4:0) [extracellular space] ⇌ Butyrate (n-C4:0) [periplasm]
   Genes: WP_035551216.1

6. Calcium (Ca+2) transport via diffusion (extracellular to periplasm) (CA2tex), EC 3.6.3.8
   Calcium [extracellular space] ⇌ Calcium [periplasm]
   Genes: WP_035551216.1

7. Cadmium (Cd+2) transport via diffusion (extracellular to periplasm) (CD2tex)
   Cadmium [extracellular space] ⇌ Cadmium [periplasm]
   Genes: WP_035551216.1

8. Chloride (Cl-1) transport via diffusion (extracellular to periplasm) (CLtex)
   Chloride [extracellular space] ⇌ Chloride [periplasm]
   Genes: WP_035551216.1

9. CO2 transport via diffusion (extracellular to periplasm) (CO2tex)
   CO2 [extracellular space] ⇌ CO2 [periplasm]
   Genes: WP_035551216.1

10. Cobalt (Co+2) transport via diffusion (extracellular to periplasm) (COBALT2tex)
   Co2+ [extracellular space] ⇌ Co2+ [periplasm]
   Genes: WP_035551216.1

11. Copper (Cu+2) transport via diffusion (extracellular to periplasm) (CU2tex)
   Cu2+ [extracellular space] ⇌ Cu2+ [periplasm]
   Genes: WP_035551216.1

12. Copper (Cu+1) transport via diffusion (extracellular to periplasm) (CUtex)
   Cu+ [extracellular space] ⇌ Cu+ [periplasm]
   Genes: WP_035551216.1

13. L-cysteine transport via diffusion (extracellular to periplasm) (CYStex)
   L-Cysteine [extracellular space] ⇌ L-Cysteine [periplasm]

14. D-arabinose transport via diffusion (extracellular to periplasm) (DARBtex)
   D Arabinose [extracellular space] ⇌ D Arabinose [periplasm]
   Genes: WP_035546717.1

15. Decanoate transport via diffusion (extracellular to periplasm) (DCAtex)
   Decanoate (n-C10:0) [extracellular space] ⇌ Decanoate (n-C10:0) [periplasm]

16. Ethanolamine transport via diffusion (extracellular) (ETHAtex)
   Ethanolamine [extracellular space] ⇌ Ethanolamine [periplasm]

17. Ethanol transport via diffusion (extracellular to periplasm) (ETOHtex)
   Ethanol [extracellular space] ⇌ Ethanol [periplasm]
   Genes: WP_035551216.1

18. Iron (II) transport via diffusion (extracellular to periplasm) (FE2tex)
   Fe2+ [extracellular space] ⇌ Fe2+ [periplasm]
   Genes: WP_035551216.1

19. Iron (III) transport via diffusion (extracellular to periplasm) (FE3tex)
   Fe3+ [extracellular space] ⇌ Fe3+ [periplasm]
   Genes: WP_035551216.1

20. Formate transport via diffusion (extracellular to periplasm) (FORtex)
   Formate [extracellular space] ⇌ Formate [periplasm]
   Genes: WP_035551216.1

21. D-fructose transport via diffusion (extracellular to periplasm) (FRUtex)
   D-Fructose [extracellular space] ⇌ D-Fructose [periplasm]

22. Fumarate transport via diffusion (extracellular to periplasm) (FUMtex)
   Fumarate [extracellular space] ⇌ Fumarate [periplasm]

23. Glycero-3-phosphocholine transport via diffusion (extracellular to periplasm) (G3PCtex)
   Sn-Glycero-3-phosphocholine [extracellular space] ⇌ Sn-Glycero-3-phosphocholine [periplasm]

24. Glycero-3-phosphoethanolamine transport via diffusion (extracellular to periplasm) (G3PEtex)
   Sn-Glycero-3-phosphoethanolamine [extracellular space] ⇌ Sn-Glycero-3-phosphoethanolamine [periplasm]

25. Glycerophoglycerol transport via diffusion (extracellular to periplasm) (G3PGtex)
   Glycerophosphoglycerol [extracellular space] ⇌ Glycerophosphoglycerol [periplasm]

26. D-galactose transport via diffusion (extracellular to periplasm) (GALtex)
   D-Galactose [extracellular space] ⇌ D-Galactose [periplasm]

27. D-galacturonate transport via diffusion (extracellular to periplasm) (GALURtex)
   D-Galacturonate [extracellular space] ⇌ D-Galacturonate [periplasm]
   Genes: WP_035551216.1

28. D-glucuronat transport via diffusion (extracellular to periplasm) (GLCURtex)
   D-Glucuronate [extracellular space] ⇌ D-Glucuronate [periplasm]
   Genes: WP_035551216.1

29. Glycerol transport via diffusion (extracellular to periplasm) (GLYCtex)
   Glycerol [extracellular space] ⇌ Glycerol [periplasm]
   Genes: WP_035551216.1

30. H2O transport via diffusion (extracellular to periplasm) (H2Otex)
   H2O [extracellular space] ⇌ H2O [periplasm]
   Genes: WP_035551216.1 or WP_051602519.1 (can also be spontaneous)

31. H2s transport via diffusion (extracellular to periplasm) (H2Stex)
   Hydrogen sulfide [extracellular space] ⇌ Hydrogen sulfide [periplasm]

32. Hydrogen transport via diffusion (extracellular to periplasm) (H2tex)
   H2 [extracellular space] ⇌ H2 [periplasm]
   Genes: WP_035551216.1

33. 3-(3-hydroxyphenyl)propionate transport via diffusion (extracellular to periplasm) (HPPPNtex)
   3-(3-hydroxy-phenyl)propionate [extracellular space] ⇌ 3-(3-hydroxy-phenyl)propionate [periplasm]

34. Proton transport via diffusion (extracellular to periplasm) (Htex)
   H+ [extracellular space] ⇌ H+ [periplasm]
   Genes: WP_035551216.1

35. Hypoxanthine transport via diffusion (extracellular to periplasm) (HYXNtex)
   Hypoxanthine [extracellular space] ⇌ Hypoxanthine [periplasm]
   Genes: WP_035551216.1

36. L-idonate transport via diffusion (extracellular to periplasm) (IDONtex)
   L-Idonate [extracellular space] ⇌ L-Idonate [periplasm]

37. L-isoleucine transport via diffusion (extracellular to periplasm) (ILEtex)
   L-Isoleucine [extracellular space] ⇌ L-Isoleucine [periplasm]
   Genes: WP_035551216.1

38. Potassium transport via diffusion (extracellular to periplasm) (Ktex)
   Potassium [extracellular space] ⇌ Potassium [periplasm]
   Genes: WP_035551216.1

39. Lactose transport via diffusion (extracellular to periplasm) (LCTStex)
   Lactose [extracellular space] ⇌ Lactose [periplasm]

40. L-leucine transport via diffusion (extracellular to periplasm) (LEUtex)
   L-Leucine [extracellular space] ⇌ L-Leucine [periplasm]
   Genes: WP_035551216.1

41. Methanol transport via diffusion (extracellular to periplasm) (MEOHtex)
   Methanol [extracellular space] ⇌ Methanol [periplasm]
   Genes: WP_035551216.1

42. Magnesium (Mg+2) transport via diffusion (extracellular to periplasm) (MG2tex)
   Magnesium [extracellular space] ⇌ Magnesium [periplasm]
   Genes: WP_035551216.1

43. Manganese (Mn+2) transport via diffusion (extracellular to periplasm) (MNtex)
   Mn2+ [extracellular space] ⇌ Mn2+ [periplasm]
   Genes: WP_035551216.1

44. Sodium transport via diffusion (extracellular to periplasm) (NAtex)
   Sodium [extracellular space] ⇌ Sodium [periplasm]
   Genes: WP_035551216.1

45. Ammonia transport via diffusion (extracellular to periplasm) (NH4tex)
   Ammonium [extracellular space] ⇌ Ammonium [periplasm]
   Genes: WP_035551216.1 (can also be spontaneous)

46. Nickel transport via diffusion (extracellular to periplasm) (NI2tex)
   Nickel [extracellular space] ⇌ Nickel [periplasm]
   Genes: WP_035551216.1

47. Nitrite transport via diffusion (extracellular to periplasm) (NO2tex)
   Nitrite [extracellular space] ⇌ Nitrite [periplasm]
   Genes: WP_035551216.1

48. Nitrate transport via diffusion (extracellular to periplasm) (NO3tex)
   Nitrate [extracellular space] ⇌ Nitrate [periplasm]
   Genes: WP_035551216.1

49. Octanoate transport via diffusion (extracellular to periplasm) (OCTAtex)
   Octanoate (n-C8:0) [extracellular space] ⇌ Octanoate (n-C8:0) [periplasm]

50. Phosphate transport via diffusion (extracellular to periplasm) (PItex)
   Phosphate [extracellular space] ⇌ Phosphate [periplasm]
   Genes: WP_035551216.1

51. Propionate transport via diffusion (PPAtex)
   Propionate (n-C3:0) [extracellular space] ⇌ Propionate (n-C3:0) [periplasm]
   Genes: WP_035551216.1

52. L-Prolinylglycine transport via diffusion (extracellular to periplasm) (PROGLYtex)
   L-Prolinylglycine [extracellular space] ⇌ L-Prolinylglycine [periplasm]

53. Pyruvate transport via diffusion (extracellular to periplasm) (PYRtex)
   Pyruvate [extracellular space] ⇌ Pyruvate [periplasm]
   Genes: WP_035551216.1

54. Sulfite transport via diffusion (extracellular to periplasm) (SO3tex)
   Sulfite [extracellular space] ⇌ Sulfite [periplasm]
   Genes: WP_035551216.1

55. Sulfate transport via diffusion (extracellular to periplasm) (SO4tex)
   Sulfate [extracellular space] ⇌ Sulfate [periplasm]
   Genes: WP_035551216.1

56. D-tartrate transport via diffusion (extracellular to periplasm) (TARTRDtex)
   D-tartrate [extracellular space] ⇌ D-tartrate [periplasm]

57. Taurine transport via diffusion (extracellular to periplasm) (TAURtex)
   Taurine [extracellular space] ⇌ Taurine [periplasm]
   Genes: WP_035551216.1

58. Trehalose transport via diffusion (extracellular to periplasm) (TREtex)
   Trehalose [extracellular space] ⇌ Trehalose [periplasm]

59. Thiosulfate transport via diffusion (extracellular to periplasm) (TSULtex)
   Thiosulfate [extracellular space] ⇌ Thiosulfate [periplasm]
   Genes: WP_035551216.1

60. L-valine transport via diffusion (extracellular to periplasm) (VALtex)
   L-Valine [extracellular space] ⇌ L-Valine [periplasm]
   Genes: WP_035551216.1

61. Zinc (Zn+2) transport via diffusion (extracellular to periplasm) (Zn2tex)
   Zinc [extracellular space] ⇌ Zinc [periplasm]
   Genes: WP_035551216.1